Organism: Ananas comosus
Source: MapMan bin assignment (PLAZA 5.0)

Genes assigned to this bin (2):
- Aco004586
- Aco017381

MapMan bin: External stimuli response > pathogen > effector-triggered immunity (ETI) network > RIN4-RPM1 immune signalling > RPM1-interacting factor (RIN4)
Identifier: 26.9.2.2.2
Parent bin: External stimuli response > pathogen > effector-triggered immunity (ETI) network > RIN4-RPM1 immune signalling
